# Protein homeostasis > ubiquitin-proteasome system > ubiquitin-fold protein conjugation > ubiquitin conjugation (ubiquitylation) > ubiquitin receptor regulatory protein (DA1)

Organism: Panicum hallii
Source: MapMan bin assignment (PLAZA 5.0)

Genes assigned to this bin (4):
- Pahal.3G483900
- Pahal.4G302600
- Pahal.9G161800
- Pahal.9G518900

Identifier: 19.2.2.1.6
Parent bin: Protein homeostasis > ubiquitin-proteasome system > ubiquitin-fold protein conjugation > ubiquitin conjugation (ubiquitylation)
